Molybdopterin biosynthesis in Nocardioides cavernaquae

Class: Cofactor biosynthesis. Proteins placed by automatic annotation (unreviewed entries).

Member: molybdopterin molybdotransferase (EC 2.10.1.1). Genes: D4739_09260 (A0A3A5H7F5)
  adenylyl-molybdopterin + molybdate = Mo-molybdopterin + AMP + H(+) [RHEA:35047]
Member: GTP 3',8-cyclase (EC 4.1.99.22). Genes: moaA (D4739_09430, A0A3A5HEJ4), moaA (D4739_13640, A0A3A5HIS8)
  GTP + AH2 + S-adenosyl-L-methionine = (8S)-3',8-cyclo-7,8-dihydroguanosine 5'-triphosphate + 5'-deoxyadenosine + L-methionine + A + H(+) [RHEA:49576]
Member: cyclic pyranopterin monophosphate synthase (EC 4.6.1.17). Genes: moaC (D4739_09265, A0A3A5H6W5)
  (8S)-3',8-cyclo-7,8-dihydroguanosine 5'-triphosphate = cyclic pyranopterin phosphate + diphosphate [RHEA:49580]
